Organism: Prunus avium
Source: SweetcherryCyc enzyme list, placed on PMN pathways by enzyme name (computationally predicted pathway/genome database)

Reaction steps:
1. NAD(P)H + 2-oxoglutarate + ammonium + H+ <=> NAD(P)+ + H2O + L-glutamate (EC 1.4.1.3)
   enzyme: glutamate dehydrogenase, encoded by PAV_SC0001576.1_G170.1.MK, PAV_SC0001797.1_G530.1.MK, PAV_CO4081713.1_G010.1.MK, PAV_SC0000549.1_G410.1.MK
2. L-glutamate + ATP => γ-L-glutamyl 5-phosphate + ADP (EC 2.7.2.11)
   enzyme: glutamate 5-kinase, encoded by PAV_SC0000955.1_G090.1.MK, PAV_CO4065321.1_G010.1.MK, PAV_SC0000554.1_G290.1.MK
3. γ-L-glutamyl 5-phosphate + NADPH + H+ => L-glutamate 5-semialdehyde + phosphate + NADP+ (EC 1.2.1.41)
   enzyme: glutamate-5-semialdehyde dehydrogenase, encoded by PAV_SC0000955.1_G090.1.MK, PAV_CO4065321.1_G010.1.MK, PAV_SC0000554.1_G290.1.MK
4. L-glutamate + L-glutamate 5-semialdehyde => L-ornithine + 2-oxoglutarate (EC 2.6.1.13)
   enzyme: ornithine aminotransferase, encoded by PAV_SC0003135.1_G390.1.MK

Genes (8): PAV_SC0001576.1_G170.1.MK, PAV_SC0001797.1_G530.1.MK, PAV_CO4081713.1_G010.1.MK, PAV_SC0000549.1_G410.1.MK, PAV_SC0000955.1_G090.1.MK, PAV_CO4065321.1_G010.1.MK, PAV_SC0000554.1_G290.1.MK, DELTA-OAT

This is the pathway L-ornithine biosynthesis II

Identifier: ARGININE-SYN4-PWY
Pathway class: L-Ornithine Biosynthesis
Evidence in the reference record: computational

Summary (from the reference record of this pathway):
General Background L-ornithine is an amino acid, but it is not a component of proteins nor is it coded for by DNA. In mammals, it plays a role in the urea cycle for the disposal of ammonia where it is synthesized from L-arginine by arginase 1. It is also a precursor of L-arginine synthesis in the urea cycle and nitric oxide biosynthesis II (mammals). The initial steps of ornithine biosynthesis in lower organisms proceeds either via N acetylated intermediates or the use of a dedicated carrier protein to protect the intermediates. This is presumed to prevent the spontaneous cyclization of glutamate derivatives, which leads to proline biosynthesis [PMID 12633501]. Indeed in mammals, L-glutamate-5-semialdehyde can spontaneously cyclize to (S)-1-pyrroline-5-carboxylate, an intermediate in L-proline biosynthesis I. In lower organisms that lack the nitric oxide biosynthesis II (mammals) and urea cycle, ornithine participates in the de novo biosynthesis of L-arginine. About this Pathway This pathway describes the de novo biosynthesis of L-ornithine from 2-oxoglutarate which occurs in the mitochondria. L-glutamate is formed from 2-oxoglutarate within the mitochondrial matrix by the mitochondrial glutamate dehydrogenases [PMID 8207021]. L-glutamate is then converted to L-glutamate-5-semialdehyde by mitochondrial δ-1-pyrroline-5-carboxylate synthase [PMID 8761662]. The conversion of L-glutamate-5-semialdehyde to L-ornithine occurs within the mitochondrial lumen by ornithine aminotransferase [PMID 2507357]. At this point, L-ornithine can enter either nitric oxide biosynthesis II (mammals) or urea cycle to synthesize L-arginine.
